Organism: Beta vulgaris subsp. vulgaris
Source: MapMan bin assignment (MapMan store resource 534)

Anchor component Tim44 (1):
bv7_180750_tnie

Chaperone component mtHSP70 (1):
bv9_222110_roje

Associated co-chaperone component Pam16 (2):
bv6_139270_nryx, bv3_054070_yxnu

Associated co-chaperone component Pam18 (3):
bv2_036500_qgmh bv6_128630_rztj bv_013150_xypt

MapMan bin: Protein translocation > mitochondrion > inner mitochondrion membrane TIM translocation system > accessory PAM module
Identifier: 23.2.2.6
Parent bin: Protein translocation > mitochondrion > inner mitochondrion membrane TIM translocation system
Child terms with annotated genes: Protein translocation > mitochondrion > inner mitochondrion membrane TIM translocation system > accessory PAM module > membrane anchor component Tim44 (1); Protein translocation > mitochondrion > inner mitochondrion membrane TIM translocation system > accessory PAM module > chaperone component mtHSP70 (1); Protein translocation > mitochondrion > inner mitochondrion membrane TIM translocation system > accessory PAM module > associated co-chaperone component Pam16 (2); Protein translocation > mitochondrion > inner mitochondrion membrane TIM translocation system > accessory PAM module > associated co-chaperone component Pam18 (3)
